One subsystem of EMBL GEMs Clostridium grantii DSM 8605, a genome-scale metabolic model of Clostridium grantii DSM 8605: 3 reactions and 2 genes.
The model file names no subsystems; reactions are grouped by the subsystem or pathway that their identifiers have in BiGG, VMH, KEGG or MetaCyc, so a group may be only a fragment of its pathway.

- ATP + Bicarbonate + Pyruvate → ADP + H+ + Oxaloacetate + Phosphate in the cytosol. Pyruvate carboxylase (EC 6.4.1.1), encoded by WP_073340663.1.
- Nicotinamide adenine dinucleotide + Dihydrolipoamide → H+ + Nicotinamide adenine dinucleotide - reduced + Lipoamide in the cytosol. Pyruvate dehydrogenase (dihydrolipoamide dehydrogenase) reversible (EC 1.8.1.4), encoded by WP_073337087.1.
- 2-Oxoglutarate + H+ + Lipoamide ⇌ CO2 + S Succinyldihydrolipoamide in the cytosol. Oxoglutarate dehydrogenase (lipoamide) (EC 1.2.4.2), no gene assigned.

Subsystem: TCA cycle